Organism: Flavobacterium sandaracinum. Proteins placed by automatic annotation (unreviewed entries).

Sub-pathway: (S)-malate from isocitrate
Step 2 of 2: malate synthase (EC 2.3.3.9). Genes: aceB (E0F91_14495, A0A4R5CMH0)
  glyoxylate + acetyl-CoA + H2O = (S)-malate + CoA + H(+) [RHEA:18181]

Pathway: glyoxylate cycle (carbohydrate metabolism) in Flavobacterium sandaracinum.
